Thecc1EG012190 targets (part 2 of 2)
Theobroma cacao, PlantRegMap

Method: promoter scan with the factor's binding motif, no further support

Genes with the motif in their promoter, continued:
Thecc1EG021987, Thecc1EG022012, Thecc1EG022022, Thecc1EG022044, Thecc1EG022050, Thecc1EG022051, Thecc1EG022066, Thecc1EG022068, Thecc1EG022074, Thecc1EG022076, Thecc1EG022116, Thecc1EG022122, Thecc1EG022157, Thecc1EG022181, Thecc1EG022200, Thecc1EG022208, Thecc1EG022242, Thecc1EG022244, Thecc1EG022246, Thecc1EG022302, Thecc1EG022359, Thecc1EG022361, Thecc1EG022376, Thecc1EG022390, Thecc1EG022393,
Thecc1EG022397, Thecc1EG022418, Thecc1EG022446, Thecc1EG022449, Thecc1EG022496, Thecc1EG022506, Thecc1EG022515, Thecc1EG022556, Thecc1EG022568, Thecc1EG022588, Thecc1EG022618, Thecc1EG022619, Thecc1EG022636, Thecc1EG022793, Thecc1EG022924, Thecc1EG022926, Thecc1EG022927, Thecc1EG022966, Thecc1EG022977, Thecc1EG022978, Thecc1EG023049, Thecc1EG023073, Thecc1EG023100, Thecc1EG023189, Thecc1EG023481,
Thecc1EG023738, Thecc1EG023805, Thecc1EG023811, Thecc1EG023903, Thecc1EG023904, Thecc1EG024053, Thecc1EG024084, Thecc1EG024158, Thecc1EG024238, Thecc1EG024252, Thecc1EG024253, Thecc1EG024288, Thecc1EG024317, Thecc1EG024332, Thecc1EG024333, Thecc1EG024341, Thecc1EG024342, Thecc1EG024343, Thecc1EG024391, Thecc1EG024563, Thecc1EG024604, Thecc1EG024632, Thecc1EG024635, Thecc1EG024636, Thecc1EG024639,
Thecc1EG024712, Thecc1EG024716, Thecc1EG024761, Thecc1EG024810, Thecc1EG024814, Thecc1EG024858, Thecc1EG024878, Thecc1EG024901, Thecc1EG024932, Thecc1EG024956, Thecc1EG024960, Thecc1EG024968, Thecc1EG024972, Thecc1EG025031, Thecc1EG025050, Thecc1EG025077, Thecc1EG025134, Thecc1EG025178, Thecc1EG025189, Thecc1EG025200, Thecc1EG025209, Thecc1EG025210, Thecc1EG025212, Thecc1EG025221, Thecc1EG025276,
Thecc1EG025320, Thecc1EG025339, Thecc1EG025391, Thecc1EG025449, Thecc1EG025476, Thecc1EG025492, Thecc1EG025537, Thecc1EG025549, Thecc1EG025558, Thecc1EG025653, Thecc1EG025681, Thecc1EG025688, Thecc1EG025720, Thecc1EG025733, Thecc1EG025743, Thecc1EG025745, Thecc1EG025759, Thecc1EG025785, Thecc1EG025808, Thecc1EG025839, Thecc1EG025843, Thecc1EG025845, Thecc1EG025938, Thecc1EG025953, Thecc1EG025957,
Thecc1EG025960, Thecc1EG025968, Thecc1EG025980, Thecc1EG025992, Thecc1EG026000, Thecc1EG026009, Thecc1EG026028, Thecc1EG026029, Thecc1EG026070, Thecc1EG026106, Thecc1EG026123, Thecc1EG026128, Thecc1EG026186, Thecc1EG026209, Thecc1EG026214, Thecc1EG026263, Thecc1EG026310, Thecc1EG026313, Thecc1EG026335, Thecc1EG026411, Thecc1EG026412, Thecc1EG026420, Thecc1EG026451, Thecc1EG026465, Thecc1EG026469,
Thecc1EG026478, Thecc1EG026565, Thecc1EG026568, Thecc1EG026578, Thecc1EG026595, Thecc1EG026616, Thecc1EG026621, Thecc1EG026623, Thecc1EG026642, Thecc1EG026665, Thecc1EG026689, Thecc1EG026702, Thecc1EG026821, Thecc1EG026863, Thecc1EG026869, Thecc1EG026881, Thecc1EG026904, Thecc1EG026978, Thecc1EG026981, Thecc1EG027000, Thecc1EG027014, Thecc1EG027019, Thecc1EG027031, Thecc1EG027071, Thecc1EG027093,
Thecc1EG027102, Thecc1EG027152, Thecc1EG027157, Thecc1EG027348, Thecc1EG027375, Thecc1EG027404, Thecc1EG027410, Thecc1EG027412, Thecc1EG027462, Thecc1EG027518, Thecc1EG027560, Thecc1EG027726, Thecc1EG027734, Thecc1EG027788, Thecc1EG027814, Thecc1EG027900, Thecc1EG027944, Thecc1EG027945, Thecc1EG028037, Thecc1EG028106, Thecc1EG028235, Thecc1EG028278, Thecc1EG028286, Thecc1EG028339, Thecc1EG028353,
Thecc1EG028405, Thecc1EG028445, Thecc1EG028512, Thecc1EG028711, Thecc1EG028729, Thecc1EG028740, Thecc1EG028743, Thecc1EG028744, Thecc1EG028775, Thecc1EG028831, Thecc1EG028860, Thecc1EG028876, Thecc1EG028884, Thecc1EG028895, Thecc1EG028971, Thecc1EG028994, Thecc1EG029020, Thecc1EG029022, Thecc1EG029052, Thecc1EG029066, Thecc1EG029077, Thecc1EG029084, Thecc1EG029103, Thecc1EG029119, Thecc1EG029130,
Thecc1EG029137, Thecc1EG029209, Thecc1EG029236, Thecc1EG029241, Thecc1EG029245, Thecc1EG029246, Thecc1EG029247, Thecc1EG029259, Thecc1EG029260, Thecc1EG029286, Thecc1EG029312, Thecc1EG029313, Thecc1EG029324, Thecc1EG029343, Thecc1EG029357, Thecc1EG029414, Thecc1EG029415, Thecc1EG029425, Thecc1EG029501, Thecc1EG029515, Thecc1EG029532, Thecc1EG029533, Thecc1EG029545, Thecc1EG029547, Thecc1EG029556,
Thecc1EG029567, Thecc1EG029601, Thecc1EG029606, Thecc1EG029610, Thecc1EG029641, Thecc1EG029646, Thecc1EG029673, Thecc1EG029739, Thecc1EG029819, Thecc1EG029823, Thecc1EG029833, Thecc1EG029884, Thecc1EG029891, Thecc1EG029900, Thecc1EG029902, Thecc1EG029909, Thecc1EG029920, Thecc1EG029921, Thecc1EG029939, Thecc1EG029947, Thecc1EG029965, Thecc1EG029966, Thecc1EG029971, Thecc1EG030006, Thecc1EG030017,
Thecc1EG030051, Thecc1EG030069, Thecc1EG030078, Thecc1EG030082, Thecc1EG030090, Thecc1EG030160, Thecc1EG030193, Thecc1EG030231, Thecc1EG030232, Thecc1EG030250, Thecc1EG030266, Thecc1EG030269, Thecc1EG030318, Thecc1EG030332, Thecc1EG030334, Thecc1EG030354, Thecc1EG030358, Thecc1EG030364, Thecc1EG030391, Thecc1EG030397, Thecc1EG030423, Thecc1EG030441, Thecc1EG030465, Thecc1EG030497, Thecc1EG030502,
Thecc1EG030518, Thecc1EG030525, Thecc1EG030550, Thecc1EG030552, Thecc1EG030571, Thecc1EG030592, Thecc1EG030614, Thecc1EG030627, Thecc1EG030629, Thecc1EG030630, Thecc1EG030683, Thecc1EG030732, Thecc1EG030738, Thecc1EG030739, Thecc1EG030756, Thecc1EG030761, Thecc1EG030798, Thecc1EG030805, Thecc1EG030807, Thecc1EG030814, Thecc1EG030820, Thecc1EG030844, Thecc1EG030849, Thecc1EG030855, Thecc1EG030856,
Thecc1EG030867, Thecc1EG030868, Thecc1EG030898, Thecc1EG030952, Thecc1EG030969, Thecc1EG030971, Thecc1EG031026, Thecc1EG031063, Thecc1EG031065, Thecc1EG031068, Thecc1EG031080, Thecc1EG031106, Thecc1EG031109, Thecc1EG031125, Thecc1EG031224, Thecc1EG031292, Thecc1EG031301, Thecc1EG031319, Thecc1EG031325, Thecc1EG031326, Thecc1EG031346, Thecc1EG031357, Thecc1EG031426, Thecc1EG031438, Thecc1EG031483,
Thecc1EG031596, Thecc1EG031604, Thecc1EG031607, Thecc1EG031619, Thecc1EG031629, Thecc1EG031682, Thecc1EG031702, Thecc1EG031716, Thecc1EG031722, Thecc1EG031729, Thecc1EG031734, Thecc1EG031770, Thecc1EG031774, Thecc1EG031790, Thecc1EG031798, Thecc1EG031850, Thecc1EG031853, Thecc1EG031888, Thecc1EG031907, Thecc1EG031916, Thecc1EG031948, Thecc1EG031955, Thecc1EG032005, Thecc1EG032044, Thecc1EG032047,
Thecc1EG032067, Thecc1EG032090, Thecc1EG032126, Thecc1EG032163, Thecc1EG032231, Thecc1EG032282, Thecc1EG032293, Thecc1EG032300, Thecc1EG032364, Thecc1EG032408, Thecc1EG032450, Thecc1EG032469, Thecc1EG032564, Thecc1EG032573, Thecc1EG032576, Thecc1EG032623, Thecc1EG032650, Thecc1EG032663, Thecc1EG032677, Thecc1EG032886, Thecc1EG032899, Thecc1EG032976, Thecc1EG033043, Thecc1EG033077, Thecc1EG033102,
Thecc1EG033176, Thecc1EG033178, Thecc1EG033188, Thecc1EG033261, Thecc1EG033266, Thecc1EG033268, Thecc1EG033373, Thecc1EG033437, Thecc1EG033455, Thecc1EG033502, Thecc1EG033511, Thecc1EG033521, Thecc1EG033561, Thecc1EG033568, Thecc1EG033634, Thecc1EG033667, Thecc1EG033690, Thecc1EG033707, Thecc1EG033715, Thecc1EG033750, Thecc1EG033752, Thecc1EG033766, Thecc1EG033785, Thecc1EG033813, Thecc1EG033815,
Thecc1EG033822, Thecc1EG033824, Thecc1EG033830, Thecc1EG033836, Thecc1EG033847, Thecc1EG033852, Thecc1EG033861, Thecc1EG033870, Thecc1EG033892, Thecc1EG033898, Thecc1EG033915, Thecc1EG033928, Thecc1EG033938, Thecc1EG033964, Thecc1EG033990, Thecc1EG033995, Thecc1EG034005, Thecc1EG034008, Thecc1EG034010, Thecc1EG034020, Thecc1EG034021, Thecc1EG034027, Thecc1EG034028, Thecc1EG034038, Thecc1EG034043,
Thecc1EG034050, Thecc1EG034052, Thecc1EG034057, Thecc1EG034064, Thecc1EG034072, Thecc1EG034095, Thecc1EG034096, Thecc1EG034131, Thecc1EG034142, Thecc1EG034172, Thecc1EG034192, Thecc1EG034194, Thecc1EG034215, Thecc1EG034233, Thecc1EG034258, Thecc1EG034262, Thecc1EG034269, Thecc1EG034284, Thecc1EG034307, Thecc1EG034308, Thecc1EG034310, Thecc1EG034329, Thecc1EG034340, Thecc1EG034348, Thecc1EG034397,
Thecc1EG034416, Thecc1EG034423, Thecc1EG034429, Thecc1EG034430, Thecc1EG034443, Thecc1EG034445, Thecc1EG034448, Thecc1EG034470, Thecc1EG034480, Thecc1EG034484, Thecc1EG034547, Thecc1EG034554, Thecc1EG034558, Thecc1EG034569, Thecc1EG034602, Thecc1EG034604, Thecc1EG034629, Thecc1EG034636, Thecc1EG034638, Thecc1EG034672, Thecc1EG034677, Thecc1EG034704, Thecc1EG034720, Thecc1EG034771, Thecc1EG034772,
Thecc1EG034785, Thecc1EG034793, Thecc1EG034795, Thecc1EG034809, Thecc1EG034812, Thecc1EG034813, Thecc1EG034818, Thecc1EG034819, Thecc1EG034820, Thecc1EG034829, Thecc1EG034844, Thecc1EG034860, Thecc1EG034872, Thecc1EG034951, Thecc1EG034983, Thecc1EG035004, Thecc1EG035017, Thecc1EG035033, Thecc1EG035057, Thecc1EG035074, Thecc1EG035132, Thecc1EG035135, Thecc1EG035136, Thecc1EG035176, Thecc1EG035199,
Thecc1EG035207, Thecc1EG035209, Thecc1EG035225, Thecc1EG035245, Thecc1EG035254, Thecc1EG035274, Thecc1EG035450, Thecc1EG035455, Thecc1EG035467, Thecc1EG035489, Thecc1EG035490, Thecc1EG035522, Thecc1EG035523, Thecc1EG035524, Thecc1EG035588, Thecc1EG035652, Thecc1EG035702, Thecc1EG035724, Thecc1EG035808, Thecc1EG035854, Thecc1EG035981, Thecc1EG035997, Thecc1EG036030, Thecc1EG036034, Thecc1EG036040,
Thecc1EG036070, Thecc1EG036196, Thecc1EG036220, Thecc1EG036233, Thecc1EG036234, Thecc1EG036285, Thecc1EG036313, Thecc1EG036334, Thecc1EG036343, Thecc1EG036344, Thecc1EG036360, Thecc1EG036366, Thecc1EG036399, Thecc1EG036453, Thecc1EG036468, Thecc1EG036503, Thecc1EG036552, Thecc1EG036575, Thecc1EG036648, Thecc1EG036660, Thecc1EG036698, Thecc1EG036754, Thecc1EG036763, Thecc1EG036777, Thecc1EG036780,
Thecc1EG036797, Thecc1EG036798, Thecc1EG036826, Thecc1EG036828, Thecc1EG036833, Thecc1EG036837, Thecc1EG036847, Thecc1EG036902, Thecc1EG036932, Thecc1EG036969, Thecc1EG036988, Thecc1EG036996, Thecc1EG037002, Thecc1EG037018, Thecc1EG037037, Thecc1EG037048, Thecc1EG037050, Thecc1EG037084, Thecc1EG037085, Thecc1EG037103, Thecc1EG037108, Thecc1EG037119, Thecc1EG037123, Thecc1EG037131, Thecc1EG037136,
Thecc1EG037147, Thecc1EG037164, Thecc1EG037200, Thecc1EG037227, Thecc1EG037237, Thecc1EG037243, Thecc1EG037246, Thecc1EG037247, Thecc1EG037259, Thecc1EG037282, Thecc1EG037285, Thecc1EG037288, Thecc1EG037289, Thecc1EG037290, Thecc1EG037293, Thecc1EG037326, Thecc1EG037327, Thecc1EG037337, Thecc1EG037353, Thecc1EG037364, Thecc1EG037372, Thecc1EG037373, Thecc1EG037390, Thecc1EG037392, Thecc1EG037402,
Thecc1EG037421, Thecc1EG037470, Thecc1EG037472, Thecc1EG037487, Thecc1EG037493, Thecc1EG037495, Thecc1EG037505, Thecc1EG037538, Thecc1EG037553, Thecc1EG037621, Thecc1EG037622, Thecc1EG037636, Thecc1EG037640, Thecc1EG037672, Thecc1EG037679, Thecc1EG037683, Thecc1EG037761, Thecc1EG037786, Thecc1EG037816, Thecc1EG037828, Thecc1EG037861, Thecc1EG037863, Thecc1EG037865, Thecc1EG037868, Thecc1EG037881,
Thecc1EG037902, Thecc1EG037923, Thecc1EG037929, Thecc1EG037955, Thecc1EG037974, Thecc1EG037976, Thecc1EG037985, Thecc1EG037999, Thecc1EG038006, Thecc1EG038015, Thecc1EG038048, Thecc1EG038073, Thecc1EG038105, Thecc1EG038119, Thecc1EG038126, Thecc1EG038132, Thecc1EG038143, Thecc1EG038145, Thecc1EG038153, Thecc1EG038175, Thecc1EG038178, Thecc1EG038205, Thecc1EG038207, Thecc1EG038254, Thecc1EG038288,
Thecc1EG038301, Thecc1EG038307, Thecc1EG038363, Thecc1EG038375, Thecc1EG038396, Thecc1EG038402, Thecc1EG038407, Thecc1EG038435, Thecc1EG038441, Thecc1EG038445, Thecc1EG038446, Thecc1EG038448, Thecc1EG038478, Thecc1EG038627, Thecc1EG038694, Thecc1EG038736, Thecc1EG038894, Thecc1EG038900, Thecc1EG038920, Thecc1EG039151, Thecc1EG039178, Thecc1EG039249, Thecc1EG039288, Thecc1EG039309, Thecc1EG039321,
Thecc1EG039332, Thecc1EG039407, Thecc1EG039411, Thecc1EG039425, Thecc1EG039510, Thecc1EG039524, Thecc1EG039554, Thecc1EG039715, Thecc1EG039758, Thecc1EG039895, Thecc1EG039929, Thecc1EG039966, Thecc1EG039973, Thecc1EG039974, Thecc1EG040238, Thecc1EG040284, Thecc1EG040529, Thecc1EG040619, Thecc1EG040641, Thecc1EG040656, Thecc1EG040725, Thecc1EG040726, Thecc1EG040747, Thecc1EG040784, Thecc1EG040798,
Thecc1EG040834, Thecc1EG040868, Thecc1EG040883, Thecc1EG040920, Thecc1EG040928, Thecc1EG040993, Thecc1EG041007, Thecc1EG041044, Thecc1EG041057, Thecc1EG041062, Thecc1EG041091, Thecc1EG041094, Thecc1EG041105, Thecc1EG041123, Thecc1EG041126, Thecc1EG041148, Thecc1EG041201, Thecc1EG041207, Thecc1EG041208, Thecc1EG041223, Thecc1EG041284, Thecc1EG041286, Thecc1EG041287, Thecc1EG041346, Thecc1EG041364,
Thecc1EG041366, Thecc1EG041383, Thecc1EG041392, Thecc1EG041470, Thecc1EG041471, Thecc1EG041474, Thecc1EG041501, Thecc1EG041573, Thecc1EG041620, Thecc1EG041621, Thecc1EG041644, Thecc1EG041667, Thecc1EG041674, Thecc1EG041693, Thecc1EG041697, Thecc1EG041705, Thecc1EG041747, Thecc1EG041748, Thecc1EG041749, Thecc1EG041751, Thecc1EG041786, Thecc1EG041809, Thecc1EG041829, Thecc1EG041830, Thecc1EG041855,
Thecc1EG041861, Thecc1EG041865, Thecc1EG041892, Thecc1EG041894, Thecc1EG041897, Thecc1EG041906, Thecc1EG041907, Thecc1EG041973, Thecc1EG041995, Thecc1EG042016, Thecc1EG042017, Thecc1EG042027, Thecc1EG042045, Thecc1EG042053, Thecc1EG042069, Thecc1EG042071, Thecc1EG042090, Thecc1EG042111, Thecc1EG042136, Thecc1EG042139, Thecc1EG042158, Thecc1EG042162, Thecc1EG042171, Thecc1EG042177, Thecc1EG042181,
Thecc1EG042195, Thecc1EG042197, Thecc1EG042203, Thecc1EG042204, Thecc1EG042207, Thecc1EG042241, Thecc1EG042251, Thecc1EG042253, Thecc1EG042258, Thecc1EG042270, Thecc1EG042278, Thecc1EG042281, Thecc1EG042294, Thecc1EG042300, Thecc1EG042316, Thecc1EG042322, Thecc1EG042327, Thecc1EG042329, Thecc1EG042330, Thecc1EG042335, Thecc1EG042364, Thecc1EG042377, Thecc1EG042382, Thecc1EG042388, Thecc1EG042399,
Thecc1EG042409, Thecc1EG042413, Thecc1EG042422, Thecc1EG042443, Thecc1EG042453, Thecc1EG042454, Thecc1EG042459, Thecc1EG042518, Thecc1EG042535, Thecc1EG042544, Thecc1EG042568, Thecc1EG042569, Thecc1EG042686, Thecc1EG042694, Thecc1EG042735, Thecc1EG042744, Thecc1EG042767, Thecc1EG042768, Thecc1EG042775, Thecc1EG042790, Thecc1EG042792, Thecc1EG042806, Thecc1EG042826, Thecc1EG042875, Thecc1EG042946,
Thecc1EG042976, Thecc1EG042989, Thecc1EG042994, Thecc1EG043005, Thecc1EG043079, Thecc1EG043102, Thecc1EG043107, Thecc1EG043127, Thecc1EG043130, Thecc1EG043165, Thecc1EG043166, Thecc1EG043184, Thecc1EG043206, Thecc1EG043211, Thecc1EG043245, Thecc1EG043267, Thecc1EG043268, Thecc1EG043271, Thecc1EG043281, Thecc1EG043365, Thecc1EG043377, Thecc1EG043378, Thecc1EG043426, Thecc1EG043446, Thecc1EG043452,
Thecc1EG043454, Thecc1EG043455, Thecc1EG043627, Thecc1EG043653, Thecc1EG043657, Thecc1EG043659, Thecc1EG043801, Thecc1EG043850, Thecc1EG043862, Thecc1EG044087, Thecc1EG044276, Thecc1EG044295, Thecc1EG044376, Thecc1EG044377, Thecc1EG044392, Thecc1EG044486, Thecc1EG044503, Thecc1EG044534, Thecc1EG044595, Thecc1EG044596, Thecc1EG044644, Thecc1EG044693, Thecc1EG044700, Thecc1EG044705, Thecc1EG044713,
Thecc1EG044717, Thecc1EG044745, Thecc1EG044764, Thecc1EG044781, Thecc1EG044784, Thecc1EG044928, Thecc1EG045023, Thecc1EG045162, Thecc1EG045188, Thecc1EG045247, Thecc1EG045260, Thecc1EG045288, Thecc1EG045324, Thecc1EG045326, Thecc1EG045327, Thecc1EG045358, Thecc1EG045371, Thecc1EG045379, Thecc1EG045381, Thecc1EG045424, Thecc1EG045431, Thecc1EG045493, Thecc1EG045494, Thecc1EG045510, Thecc1EG045560,
Thecc1EG045578, Thecc1EG045590, Thecc1EG045592, Thecc1EG045610, Thecc1EG045611, Thecc1EG045617, Thecc1EG045637, Thecc1EG045887, Thecc1EG046018, Thecc1EG046023, Thecc1EG046122, Thecc1EG046196, Thecc1EG046216, Thecc1EG046220, Thecc1EG046230, Thecc1EG046268, Thecc1EG046272, Thecc1EG046274, Thecc1EG046320, Thecc1EG046323, Thecc1EG046338, Thecc1EG046373, Thecc1EG046388, Thecc1EG046409, Thecc1EG046412,
Thecc1EG046421, Thecc1EG046426, Thecc1EG046676, Thecc1EG046686, Thecc1EG046706, Thecc1EG046761, Thecc1EG046795, Thecc1EG046833, Thecc1EG046856, Thecc1EG046888, Thecc1EG046907, Thecc1EG046943, Thecc1EG046946, Thecc1EG046980, Thecc1EG046989, Thecc1EG046997, Thecc1EG046999, Thecc1EG047028, Thecc1EG047055
